Clusters of the STRING functional association network
Organism: Sorghum bicolor
Each line gives the genes, then the name.

A0A194YI76, A0A194YRS5, C5Y9U2_SORBI, C5YSC3_SORBI, C5Z0C8_SORBI -> Peptidase S1C
A0A1B6PNJ3, A0A1B6PNV1, C5WYG2_SORBI, C5XXS1_SORBI, C5XXS4_SORBI, C5YN37_SORBI -> Long-chain-alcohol oxidase, and PDZ domain 6
SORBI_K016200, A0A194YR70, A0A194YS00, A0A1B6P9R6, A0A1B6PNV6, A0A1B6QEP9, A0A1B6QIP3, A0A1W0W2V6, A0A1Z5RFU9, A0A1Z5RNL9, A0A1Z5S5F1, C5WNT8_SORBI, C5WSP8_SORBI, C5WUT6_SORBI, C5WX43_SORBI, C5WXQ8_SORBI, C5XI84_SORBI, C5XY13_SORBI, C5YC98_SORBI, C5Z0J4_SORBI -> Mixed, incl. GAF domain, and Protein of unknown function (DUF778)
SORBI_K016200, A0A194YR70, A0A1B6P9R6, A0A1B6QEP9, C5WNT8_SORBI, C5WX43_SORBI, C5XI84_SORBI, C5XY13_SORBI, C5YC98_SORBI, C5Z0J4_SORBI -> GAF domain, and Protein of unknown function (DUF778)
A0A1B6P9R6, C5WX43_SORBI, C5XI84_SORBI, C5XY13_SORBI, C5Z0J4_SORBI -> Protein of unknown function (DUF778), and GAF-like domain superfamily
A0A1B6QIP3, A0A1W0W2V6, A0A1Z5RFU9, A0A1Z5S5F1, C5WSP8_SORBI, C5WXQ8_SORBI -> Mixed, incl. NRAMP family, and IPT domain
A0A1B6P870, A0A1B6Q5L6, A0A1Z5RKP1, C5WTD9_SORBI, C5WX80_SORBI, C5X172_SORBI, C5XDW7_SORBI, C5Y0Y5_SORBI, C5Y335_SORBI, C5YQ69_SORBI -> Mixed, incl. Bax inhibitor 1-related, and Oil body-associated protein-like
A0A1B6Q5L6, C5WTD9_SORBI, C5X172_SORBI, C5XDW7_SORBI, C5YQ69_SORBI -> Mixed, incl. Dehydrin, and Bax inhibitor 1-related
A0A194YI33, A0A1B6P9P6, A0A1B6P9Y1, A0A1B6PPQ7, A0A1W0VZ86, A0A1W0W055, A0A1W0W4X4, A0A1Z5S9R3, C5WNG7_SORBI, C5WWK7_SORBI, C5WY17_SORBI, C5X1I0_SORBI, C5X4J8_SORBI, C5X4R8_SORBI, C5X5N4_SORBI, C5XAF9_SORBI, C5XHP1_SORBI, C5XIB3_SORBI, C5XMM8_SORBI, C5XNR7_SORBI, C5XQ35_SORBI, C5XQB1_SORBI, C5XXW5_SORBI, C5YIA8_SORBI, C5YL18_SORBI, C5YL19_SORBI, C5YZX2_SORBI, C5Z150_SORBI, C5Z5L9_SORBI -> Inositol polyphosphate 5-phosphatase, plant, and Mitochondrial carrier protein
A0A194YI33, A0A1B6P9P6, A0A1B6P9Y1, A0A1B6PPQ7, A0A1W0W055, A0A1W0W4X4, A0A1Z5S9R3, C5WWK7_SORBI, C5X5N4_SORBI, C5XHP1_SORBI, C5XNR7_SORBI, C5XQ35_SORBI, C5XQB1_SORBI, C5XXW5_SORBI, C5YL18_SORBI, C5YL19_SORBI, C5YZX2_SORBI, C5Z150_SORBI, C5Z5L9_SORBI -> Inositol polyphosphate 5-phosphatase, plant, and Amyloplast envelope
A0A194YI33, A0A1B6P9P6, A0A1B6P9Y1, A0A1B6PPQ7, A0A1W0W055, A0A1W0W4X4, A0A1Z5S9R3, C5WWK7_SORBI, C5X5N4_SORBI, C5XHP1_SORBI, C5XNR7_SORBI, C5YZX2_SORBI, C5Z150_SORBI, C5Z5L9_SORBI -> Inositol polyphosphate 5-phosphatase, plant, and Graves disease carrier protein
A0A1B6P9P6, A0A1Z5S9R3, C5YZX2_SORBI, C5Z150_SORBI, C5Z5L9_SORBI -> Amyloplast envelope, and Inositol polyphosphate 5-phosphatase, plant
A0A1B6PPQ7, A0A1W0W055, A0A1W0W4X4, C5WWK7_SORBI, C5X5N4_SORBI, C5XHP1_SORBI -> Graves disease carrier protein, and Inositol polyphosphate 5-phosphatase, plant
A0A1W0VZ86, C5WNG7_SORBI, C5WY17_SORBI, C5X1I0_SORBI, C5X4J8_SORBI, C5X4R8_SORBI, C5XAF9_SORBI, C5XIB3_SORBI, C5XMM8_SORBI, C5YIA8_SORBI -> Inositol polyphosphate 5-phosphatase, plant, and Mitochondrial carrier protein
A0A1W0VZ86, C5WNG7_SORBI, C5X4J8_SORBI, C5XMM8_SORBI, C5YIA8_SORBI -> Inositol polyphosphate 5-phosphatase, plant, and Mitochondrial carrier protein
A0A1B6PP55, A0A1B6Q7F8, A0A1B6Q8C2, A0A1Z5S9D8, C5X2M8_SORBI, C5XMC6_SORBI, C5XSA0_SORBI, C5XV42_SORBI, C5YHT1_SORBI, C5YWK4_SORBI -> Preribosome, small subunit precursor, and RIO kinase
A0A1B6PP55, C5X2M8_SORBI, C5XMC6_SORBI, C5XSA0_SORBI, C5YWK4_SORBI -> Preribosome, small subunit precursor
A0A194YLD7, A0A194YT31, A0A1B6P5K3, A0A1B6PG68, A0A1B6PQE3, A0A1B6PT26, A0A1B6PTV0, A0A1B6Q4T9, A0A1B6QA72, A0A1B6QAB4, A0A1B6QMZ6, A0A1B6QP84, A0A1W0VWT7, A0A1W0VWU5, A0A1W0W3E8, A0A1W0W5H3, A0A1Z5R8B3, A0A1Z5RAL8, A0A1Z5RFA2, A0A1Z5RHQ4, A0A1Z5RJH3, A0A1Z5RK95, A0A1Z5RKS8, A0A1Z5RL36, A0A1Z5S9G2, C5WPN2_SORBI, C5WS77_SORBI, C5WS78_SORBI, C5WSP5_SORBI, C5WWL9_SORBI, C5WYW8_SORBI, C5WYX2_SORBI, C5X223_SORBI, C5X3A2_SORBI, C5X9F1_SORBI, C5XCC1_SORBI, C5XEE5_SORBI, C5XEF2_SORBI, C5XK89_SORBI, C5XLV4_SORBI, C5XMM6_SORBI, C5XQ37_SORBI, C5Y814_SORBI, C5YAR7_SORBI, C5YAR8_SORBI, C5YGV3_SORBI, C5YJU8_SORBI, C5YLZ8_SORBI, C5YRR2_SORBI, C5YUK8_SORBI, C5YXQ6_SORBI, C5Z394_SORBI, C5Z397_SORBI -> Cytochrome P450, E-class, group I
A0A194YLD7, A0A194YT31, A0A1B6P5K3, A0A1B6PG68, A0A1B6PQE3, A0A1B6PT26, A0A1B6PTV0, A0A1B6Q4T9, A0A1B6QMZ6, A0A1W0VWT7, A0A1W0VWU5, A0A1W0W3E8, A0A1W0W5H3, A0A1Z5R8B3, A0A1Z5RAL8, A0A1Z5RFA2, A0A1Z5RHQ4, A0A1Z5RJH3, A0A1Z5RK95, A0A1Z5RKS8, A0A1Z5S9G2, C5WS77_SORBI, C5WS78_SORBI, C5WSP5_SORBI, C5WWL9_SORBI, C5WYW8_SORBI, C5WYX2_SORBI, C5X3A2_SORBI, C5X9F1_SORBI, C5XCC1_SORBI, C5XEE5_SORBI, C5XEF2_SORBI, C5XK89_SORBI, C5XLV4_SORBI, C5XMM6_SORBI, C5XQ37_SORBI, C5YAR7_SORBI, C5YGV3_SORBI, C5YJU8_SORBI, C5YLZ8_SORBI, C5YRR2_SORBI, C5YUK8_SORBI, C5YXQ6_SORBI -> Cytochrome P450
A0A194YLD7, A0A1B6PQE3, A0A1B6PT26, A0A1B6PTV0, A0A1B6Q4T9, A0A1B6QMZ6, A0A1Z5RAL8, A0A1Z5RFA2, A0A1Z5RJH3, A0A1Z5RK95, C5WS78_SORBI, C5WWL9_SORBI, C5WYW8_SORBI, C5WYX2_SORBI, C5X3A2_SORBI, C5X9F1_SORBI, C5XEE5_SORBI, C5XK89_SORBI, C5XMM6_SORBI, C5YAR7_SORBI, C5YGV3_SORBI, C5YJU8_SORBI, C5YLZ8_SORBI, C5YXQ6_SORBI -> Wax biosynthetic process, and Cytochrome P450, E-class, group I
A0A1B6PTV0, A0A1B6QMZ6, A0A1Z5RAL8, A0A1Z5RFA2, A0A1Z5RJH3, A0A1Z5RK95, C5WS78_SORBI, C5WYW8_SORBI, C5WYX2_SORBI, C5X3A2_SORBI, C5X9F1_SORBI, C5XEE5_SORBI, C5YAR7_SORBI, C5YGV3_SORBI, C5YJU8_SORBI, C5YLZ8_SORBI, C5YXQ6_SORBI -> Wax biosynthetic process, and Cytochrome P450, E-class, group I
A0A1B6PTV0, A0A1B6QMZ6, A0A1Z5RAL8, A0A1Z5RJH3, A0A1Z5RK95, C5WYW8_SORBI, C5X3A2_SORBI, C5XEE5_SORBI, C5YJU8_SORBI, C5YLZ8_SORBI -> Mixed, incl. Wax biosynthetic process, and Toxin biosynthetic process
A0A1B6QMZ6, A0A1Z5RJH3, A0A1Z5RK95, C5YJU8_SORBI, C5YLZ8_SORBI -> Mixed, incl. Toxin biosynthetic process, and Wax biosynthetic process
C5WS78_SORBI, C5WYX2_SORBI, C5YAR7_SORBI, C5YGV3_SORBI, C5YXQ6_SORBI -> Mixed, incl. Wax biosynthetic process, and Cytochrome P450, E-class, group IV
A0A194YLD7, A0A1B6PQE3, A0A1B6PT26, A0A1B6Q4T9, C5WWL9_SORBI, C5XK89_SORBI, C5XMM6_SORBI -> Wax biosynthetic process, and Cytochrome P450, conserved site
A0A194YT31, A0A1B6P5K3, A0A1B6PG68, A0A1W0VWT7, A0A1W0VWU5, A0A1W0W3E8, A0A1W0W5H3, A0A1Z5R8B3, A0A1Z5RHQ4, A0A1Z5RKS8, A0A1Z5S9G2, C5WS77_SORBI, C5WSP5_SORBI, C5XCC1_SORBI, C5XEF2_SORBI, C5XLV4_SORBI, C5XQ37_SORBI, C5YRR2_SORBI, C5YUK8_SORBI -> Mixed, incl. Brassinosteroid homeostasis, and Alkane 1-monooxygenase activity
A0A1B6PG68, A0A1W0VWT7, A0A1W0W3E8, A0A1Z5RKS8, C5WSP5_SORBI, C5XCC1_SORBI, C5XEF2_SORBI, C5XLV4_SORBI, C5YRR2_SORBI, C5YUK8_SORBI -> Mixed, incl. Brassinosteroid biosynthesis, and Alkane 1-monooxygenase activity
A0A1W0VWT7, A0A1W0W3E8, A0A1Z5RKS8, C5XCC1_SORBI, C5YRR2_SORBI -> Mixed, incl. Alkane 1-monooxygenase activity, and NADPH-hemoprotein reductase activity
A0A194YT31, A0A1B6P5K3, A0A1W0W5H3, A0A1Z5R8B3, C5WS77_SORBI, C5XQ37_SORBI -> Mixed, incl. Brassinosteroid homeostasis, and Toxin biosynthetic process
A0A1B6QA72, A0A1B6QAB4, A0A1B6QP84, A0A1Z5RL36, C5WPN2_SORBI, C5X223_SORBI, C5Y814_SORBI, C5YAR8_SORBI, C5Z394_SORBI, C5Z397_SORBI -> Sporopollenin biosynthetic process, and Cytochrome P450, conserved site
A0A1B6QAB4, A0A1B6QP84, C5WPN2_SORBI, C5X223_SORBI, C5Y814_SORBI -> Cytochrome P450, conserved site
A0A1B6QN03, A0A1Z5REI2, C5XBH7_SORBI, C5YJV1_SORBI, C5YM66_SORBI -> Mixed, incl. Diterpene phytoalexin metabolic process, and Sesquiterpenoid catabolic process
A0A1B6Q1N5, A0A1Z5S9H3, A0A1Z5SA99, C5WSL5_SORBI, C5WVB9_SORBI, C5XEE4_SORBI, C5XEF3_SORBI -> Mixed, incl. Ent-kaurenoate oxidase activity, and Response to arsenic-containing substance
A0A194YGU0, A0A1B6Q4U0, A0A1Z5R188, A0A1Z5S3Y3, A0A1Z5S704, C5WQF1_SORBI, C5XEE0_SORBI, C5XEF1_SORBI, C5XZ19_SORBI, C5YE77_SORBI, SB32H17.4 -> Mostly uncharacterized, incl. NADPH-hemoprotein reductase activity, and Sporopollenin biosynthetic process
A0A194YGU0, A0A1B6Q4U0, A0A1Z5S3Y3, A0A1Z5S704, C5XEF1_SORBI, SB32H17.4 -> Mixed, incl. NADPH-hemoprotein reductase activity, and Sporopollenin biosynthetic process
A0A1Z5R188, C5WQF1_SORBI, C5XEE0_SORBI, C5XZ19_SORBI, C5YE77_SORBI -> Mixed, incl. Brassinosteroid homeostasis, and Wax biosynthetic process
A0A1B6PNG8, A0A1Z5R783, A0A1Z5S5Z4, C5XWY6_SORBI, C5YPJ7_SORBI -> Brassinosteroid homeostasis, and Cytochrome P450, E-class, group I
A0A1B6Q0V1, A0A1W0VRV5, A0A1Z5R6U2, A0A1Z5RA10, C5XHX0_SORBI, C5Z5W7_SORBI, C5Z7V9_SORBI -> Mixed, incl. Toxin biosynthetic process, and Response to arsenic-containing substance
A0A194YRN7, A0A1B6Q397, A0A1Z5RC54, C5X0W4_SORBI, C5X389_SORBI, C5X4T5_SORBI, C5X632_SORBI, C5X696_SORBI, C5XA68_SORBI, C5XXL6_SORBI, C5YFN2_SORBI, C5YRM8_SORBI, C5Z011_SORBI -> Mixed, incl. ATP-dependent DNA helicase RecG/Transcription-repair-coupling factor, and Endonucleolytic cleavage in 5-ETS of tricistronic rRNA transcript (SSU-rRNA, 5.8S rRNA, LSU-rRNA)
A0A1B6PAU8, A0A1W0W815, A0A1Z5R0W6, C5YLF6_SORBI, C5YQL3_SORBI, C5YY57_SORBI -> Mixed, incl. Response to arsenic-containing substance, and Oxidoreductase activity, acting on paired donors, with incorporation or reduction of molecular oxygen, reduced flavin or flavoprotein as one donor, and incorporation of one atom of oxygen
